One subsystem of AGORA2 Collinsella aerofaciens ERR2230122, a genome-scale metabolic model of Collinsella aerofaciens ERR2230122, version 2.01: 5 reactions and 4 genes.

- D-Fructose 1-phosphate <-> Dihydroxyacetone phosphate + D-Glyceraldehyde in the cytosol. D-Fructose 1-Phosphate D-Glyceraldehyde-3-Phosphate-Lyase (EC 4.1.2.13), encoded by ERR2230122.contigs.RAST.CDS.429. Rhea 30854; KEGG R02568; MetaNetX MNXR99460.
- ATP + D-Mannose -> ADP + proton + D-Mannose 6-phosphate in the cytosol. Hexokinase (D-Mannose:ATP) (EC 2.7.1.1, 2.7.1.7), no gene assigned. Rhea 11031; KEGG R01326; MetaNetX MNXR95795.
- D-Mannose 6-phosphate <-> D-Fructose 6-phosphate in the cytosol. Mannose-6-Phosphate Isomerase (EC 5.3.1.8), encoded by ERR2230122.contigs.RAST.CDS.315. KEGG R01819; MetaNetX MNXR101382.
- D-Mannose 1-phosphate <-> D-Mannose 6-phosphate in the cytosol. Phosphomannomutase (EC 5.4.2.8), encoded by ERR2230122.contigs.RAST.CDS.1. Rhea 11143; KEGG R01818; MetaNetX MNXR101729.
- ATP + D-Fructose -> ADP + D-Fructose 6-phosphate + proton in the cytosol. Hexokinase (D-Fructose:ATP) (EC 2.7.1.1, 2.7.1.4), encoded by ERR2230122.contigs.RAST.CDS.1730. KEGG R00867; MetaNetX MNXR100614.

Subsystem: Fructose and mannose metabolism